Selenocysteinyl-tRNA(Sec) biosynthesis in Neomonachus schauinslandi

Class: Aminoacyl-tRNA biosynthesis. Proteins placed by automatic annotation (unreviewed entries).

Sub-pathway: L-seryl-tRNA(Sec) from L-serine and tRNA(Sec)
Step 1 of 1: serine--tRNA ligase (EC 6.1.1.11). Genes: SARS2 (A0A2Y9HYF1), SARS1 (A0A8M1MBV6)
  tRNA(Ser) + L-serine + ATP = L-seryl-tRNA(Ser) + AMP + diphosphate + H(+) [RHEA:12292]
  tRNA(Sec) + L-serine + ATP = L-seryl-tRNA(Sec) + AMP + diphosphate + H(+) [RHEA:42580]
Step 1 of 1: serine--tRNA ligase (EC 6.1.1.11). Genes: SARS1 (A0A2Y9H7U4)
  tRNA(Sec) + L-serine + ATP = L-seryl-tRNA(Sec) + AMP + diphosphate + H(+) [RHEA:42580]
  tRNA(Ser) + L-serine + ATP = L-seryl-tRNA(Ser) + AMP + diphosphate + H(+) [RHEA:12292]

Sub-pathway: selenocysteinyl-tRNA(Sec) from L-seryl-tRNA(Sec) (archaeal/eukaryal route)
Step 2 of 2: O-phospho-L-seryl-tRNA(Sec):L-selenocysteinyl-tRNA synthase (EC 2.9.1.2). Genes: SEPSECS (A0A2Y9GAD9)
  O-phospho-L-seryl-tRNA(Sec) + selenophosphate + H2O = L-selenocysteinyl-tRNA(Sec) + 2 phosphate [RHEA:25041]

Not placed at a step:
Other members. Genes: SARS1 (A0A8M1MAH5)
